A KEGG organism pathway
Organism: Sphingomonas panacisoli (Prokaryotes > Bacteria > Alphaproteobacteria > Sphingomonas)
Derived from the reference map by orthology, which does not show that the pathway is active here.
Only part of this genome's gene assignments is listed here.

## Genes
xth (FPZ24_04405): exodeoxyribonuclease III [K01142; EC 3.1.11.2]
xth (FPZ24_11055): exodeoxyribonuclease III [K01142; EC 3.1.11.2]
xth (FPZ24_12115): exodeoxyribonuclease III [K01142; EC 3.1.11.2]
FPZ24_16285: exodeoxyribonuclease III [K01142; EC 3.1.11.2]
FPZ24_03115: DNA-3-methyladenine glycosylase 2 family protein [K01247; EC 3.2.2.21]
ligA (FPZ24_02260): NAD-dependent DNA ligase LigA [K01972; EC 6.5.1.2]
polA (FPZ24_01205): DNA polymerase I [K02335; EC 2.7.7.7]
FPZ24_16160: A/G-specific adenine glycosylase [K03575; EC 3.2.2.31]
FPZ24_16010: uracil-DNA glycosylase [K03648; EC 3.2.2.27]
recJ (FPZ24_11750): single-stranded-DNA-specific exonuclease [K07462; EC 3.1.-.-]
mutM (FPZ24_05390): bifunctional DNA-formamidopyrimidine glycosylase/DNA-(apurinic or apyrimidinic site) lyase [K10563; EC 3.2.2.23, 4.2.99.18]
nth (FPZ24_15055): endonuclease III [K10773; EC 3.2.2.-, 4.2.99.18]
FPZ24_08895: uracil-DNA glycosylase [K21929; EC 3.2.2.27]
FPZ24_16115: UdgX family uracil-DNA binding protein [K21929; EC 3.2.2.27]
FPZ24_16255: uracil-DNA glycosylase [K21929; EC 3.2.2.27]

Name of this pathway: Base excision repair - Sphingomonas panacisoli
KEGG pathway spai03410
Class: Genetic Information Processing > Replication and repair
